MapMan bin: Protein homeostasis > proteolysis > metallopeptidase activities > carboxypeptidase activities
Species: Salvia bowleyana
Database: MapMan bin assignment (PLAZA 5.0)
Identifier: 19.4.5.7
Parent bin: Protein homeostasis > proteolysis > metallopeptidase activities
Child terms with annotated genes: Protein homeostasis > proteolysis > metallopeptidase activities > carboxypeptidase activities > M14-class carboxypeptidase (1); Protein homeostasis > proteolysis > metallopeptidase activities > carboxypeptidase activities > M14-class carboxypeptidase (SOL) (1); Protein homeostasis > proteolysis > metallopeptidase activities > carboxypeptidase activities > M28-class carboxypeptidase (3)

Protein homeostasis > proteolysis > metallopeptidase activities > carboxypeptidase activities > M14-class carboxypeptidase (1):
- SalBow7G1095

Protein homeostasis > proteolysis > metallopeptidase activities > carboxypeptidase activities > M14-class carboxypeptidase (SOL) (1):
SalBow6G1744

Protein homeostasis > proteolysis > metallopeptidase activities > carboxypeptidase activities > M28-class carboxypeptidase (3):
SalBow6G1385 SalBow3G0762 SalBow8G5464
